Reactions with no subsystem in Clostridium ljungdahlii (strain ATCC 55383 / DSM 13528 / PETC) (part 3 of 5)
Subsystem of Path2Models BMID000000141971, a genome-scale metabolic model of Clostridium ljungdahlii (strain ATCC 55383 / DSM 13528 / PETC). It holds 610 reactions and 473 genes.

- H(+) + NADH(2-) + a trans hexadecenoyl-[acp] <-> a palmitoyl-[acp] + NAD(+) in the intracellular. MNXR23954_i (EC 1.3.1.9), encoded by MetaCyc_GHMO_4217_MONOMER.
- H(+) + NADH(2-) + a trans oct-2-enoyl-[acp] <-> an octanoyl-[acp] + NAD(+) in the intracellular. MNXR23950_i (EC 1.3.1.9), encoded by MetaCyc_GHMO_4217_MONOMER.
- H(+) + NADH(2-) + a trans tetradec-2-enoyl-[acp] <-> a myristoyl-[acp] + NAD(+) in the intracellular. MNXR23953_i (EC 1.3.1.9), no gene assigned.
- H(+) + a myristoyl-[acp] + malonyl-CoA <-> CoA + CO(2) + a 3-oxo-palmitoyl-[acp] in the intracellular. MNXR63797_i (EC 2.3.1.41), encoded by MetaCyc_GHMO_4214_MONOMER or MetaCyc_GHMO_4218_MONOMER.
- CO(2) + a 3-oxo-palmitoyl-[acp] + holo-[acyl-carrier protein] <-> a myristoyl-[acp] + a malonyl-[acp] in the intracellular. MNXR37885_i (EC 2.3.1.41), no gene assigned.
- a cis-delta7-C26:1-[acp] + a malonyl-[acp] <-> a cis-delta9-3-oxo-C28:1-[acp] + CO(2) + holo-[acyl-carrier protein] in the intracellular. MNXR64033_i (EC 2.3.1.41), encoded by MetaCyc_GHMO_4214_MONOMER or MetaCyc_GHMO_4218_MONOMER.
- H2O + a stearoyl-[acp] <-> H(+) + stearate + holo-[acyl-carrier protein] in the intracellular. MNXR63775_i (EC 3.1.2.14), no gene assigned.
- a 3-oxo-pimelyl-[acp] methyl ester + CO(2) + holo-[acyl-carrier protein] <-> a glutaryl-[acp] methyl ester + a malonyl-[acp] in the intracellular. MNXR37413_i (EC 2.3.1.41), encoded by MetaCyc_GHMO_4214_MONOMER or MetaCyc_GHMO_4218_MONOMER.
- a cis-delta15-C34:1-[acp] + a malonyl-[acp] <-> a cis-delta17-3-oxo-C36:1-[acp] + CO(2) + holo-[acyl-carrier protein] in the intracellular. MNXR64084_i (EC 2.3.1.41), encoded by MetaCyc_GHMO_4214_MONOMER or MetaCyc_GHMO_4218_MONOMER.
- H(+) + a cis-delta17-3-oxo-C36:1-[acp] + NADPH <-> a cis-delta17-3-hydroxyC36:1-[acp] + NADP(+) in the intracellular. MNXR64086_i (EC 1.1.1.100), encoded by MetaCyc_GHMO_3493_MONOMER or MetaCyc_GHMO_4215_MONOMER.
- an oxidized nitroaromatic compound + NADPH <-> a reduced nitroaromatic compound + NADP(+) in the intracellular. MNXR20718_i (EC 1.-.-.-), encoded by MetaCyc_GHMO_1999_MONOMER.
- H(+) + (S)-2-hydroxy-2-ethyl-3-oxobutanoate + NADPH <-> (2R,3R)-2,3-dihydroxy-3-methylpentanoate + NADP(+) in the intracellular. MNXR3146_i (EC 1.1.1.86), encoded by MetaCyc_GHMO_1531_MONOMER or MetaCyc_GHMO_2038_MONOMER or MetaCyc_GHMO_2039_MONOMER.
- H(+) + NADPH + precorrin-6A <-> NADP(+) + precorrin-6B in the intracellular. MNXR32099_i (EC 1.3.1.54), encoded by MetaCyc_GHMO_3183_MONOMER.
- H(+) + NADPH + 3-oxo-docosapentaenoyl-CoA <-> NADP(+) + 3-hydroxy-docosapentaenoyl-CoA in the intracellular. MNXR62989_i (EC 1.1.1.100), encoded by MetaCyc_GHMO_3493_MONOMER or MetaCyc_GHMO_4215_MONOMER.
- H(+) + NADPH + an acetoacetyl-[acp] <-> NADP(+) + a (R)-3-hydroxybutanoyl-[acp] in the intracellular. MNXR23861_i (EC 1.1.1.100), encoded by MetaCyc_GHMO_3493_MONOMER or MetaCyc_GHMO_4215_MONOMER.
- H2O + a crotonyl-[acp] <-> a (R)-3-hydroxybutanoyl-[acp] in the intracellular. MNXR20006_i (EC 4.2.1.59), no gene assigned.
- H(+) + NADPH + 3-oxo-eicosatrienoyl-CoA <-> NADP(+) + 3-hydroxy-eicosatrienoyl-CoA in the intracellular. MNXR62733_i (EC 1.1.1.100), encoded by MetaCyc_GHMO_3493_MONOMER or MetaCyc_GHMO_4215_MONOMER.
- (4S)-4-hydroxy-2,3,4,5-tetrahydro-(2S)-dipicolinate + NADPH + H(+) <-> (S)-2,3,4,5-tetrahydrodipicolinate(2-) + NADP(+) + H2O in the intracellular. RXN-14014, encoded by MetaCyc_GHMO_1805_MONOMER or MetaCyc_GHMO_3454_MONOMER.
- H(+) + NADPH + a 3-oxo-hexanoyl-[acp] <-> an (R)-3-hydroxyhexanoyl-[acp] + NADP(+) in the intracellular. MNXR23864_i (EC 1.1.1.100), encoded by MetaCyc_GHMO_3493_MONOMER or MetaCyc_GHMO_4215_MONOMER.
- H2O + a trans hex-2-enoyl-[acp] <-> an (R)-3-hydroxyhexanoyl-[acp] in the intracellular. MNXR23865_i (EC 4.2.1.59), no gene assigned.
- H(+) + a 3-oxo-cis-Δ9-hexadecenoyl-[acp] + NADPH <-> a 3R-hydroxy cis Δ9-hexadecenoyl-[acp] + NADP(+) in the intracellular. MNXR20969_i (EC 1.1.1.100), encoded by MetaCyc_GHMO_3493_MONOMER or MetaCyc_GHMO_4215_MONOMER.
- a 3R-hydroxy cis Δ9-hexadecenoyl-[acp] <-> a trans-Δ3-cis-Δ9-hexadecenoyl-[acp] + H2O in the intracellular. MNXR20970_i (EC 4.2.1.59), no gene assigned.
- H(+) + NADPH + a 3-oxo-docosapentaenoyl [acp] <-> NADP(+) + 3R-hydroxy-docosapentaenoyl [acp] in the intracellular. MNXR62742_i (EC 1.1.1.100), encoded by MetaCyc_GHMO_3493_MONOMER or MetaCyc_GHMO_4215_MONOMER.
- H(+) + a cis,cis-delta7,25-3-oxo-C44:2-[acp] + NADPH <-> a cis,cis-delta7,25-3-hydroxyC44:2-[acp] + NADP(+) in the intracellular. MNXR64056_i (EC 1.1.1.100), encoded by MetaCyc_GHMO_3493_MONOMER or MetaCyc_GHMO_4215_MONOMER.
- H(+) + a cis-delta5-3-oxo-C24:1-[acp] + NADPH <-> a cis-delta5-3-hydroxyC24:1-[acp] + NADP(+) in the intracellular. MNXR64080_i (EC 1.1.1.100), encoded by MetaCyc_GHMO_3493_MONOMER or MetaCyc_GHMO_4215_MONOMER.
- H(+) + a cis,cis-delta15,33-3-oxo-C52:2-[acp] + NADPH <-> a cis,cis-delta15,33-3-hydroxy C52:2-[acp] + NADP(+) in the intracellular. MNXR64017_i (EC 1.1.1.100), encoded by MetaCyc_GHMO_3493_MONOMER or MetaCyc_GHMO_4215_MONOMER.
- H(+) + a cis,cis-delta5,23-3-oxo-C42:2-[acp] + NADPH <-> a cis,cis-delta5,23-3-hydroxyC42:2-[acp] + NADP(+) in the intracellular. MNXR64024_i (EC 1.1.1.100), encoded by MetaCyc_GHMO_3493_MONOMER or MetaCyc_GHMO_4215_MONOMER.
- H(+) + NADPH + a 3-oxoacyl-[acp] <-> NADP(+) + a (3R)-3-hydroxyacyl-[acyl-carrier protein] in the intracellular. MNXR19616_i (EC 1.1.1.100), encoded by MetaCyc_GHMO_3493_MONOMER or MetaCyc_GHMO_4215_MONOMER.
- H2O + a trans-2-enoyl-[acyl-carrier protein] <-> a (3R)-3-hydroxyacyl-[acyl-carrier protein] in the intracellular. MNXR19611_i (EC 4.2.1.59), no gene assigned.
- H(+) + a 3-oxo-pimelyl-[acp] methyl ester + NADPH <-> a 3R-hydroxypimelyl-[acp] methyl ester + NADP(+) in the intracellular. MNXR21510_i (EC 1.1.1.100), no gene assigned.
- H(+) + a cis,cis-delta7,19-3-oxo-C38:2-[acp] + NADPH <-> a cis,cis-delta7,19-3-hydroxyC38:2-[acp] + NADP(+) in the intracellular. MNXR64040_i (EC 1.1.1.100), encoded by MetaCyc_GHMO_3493_MONOMER or MetaCyc_GHMO_4215_MONOMER.
- H(+) + a cis,cis-delta21,39-3-oxo-C58:2-[acp] + NADPH <-> a cis,cis-delta21,39-3-hydroxyC58:2-[acp] + NADP(+) in the intracellular. MNXR64074_i (EC 1.1.1.100), encoded by MetaCyc_GHMO_3493_MONOMER or MetaCyc_GHMO_4215_MONOMER.
- H(+) + a cis,cis-delta11,29-3-oxo-C48:2-[acp] + NADPH <-> a cis,cis-delta11,29-3-hydroxy C48:2-[acp] + NADP(+) in the intracellular. MNXR64085_i (EC 1.1.1.100), encoded by MetaCyc_GHMO_3493_MONOMER or MetaCyc_GHMO_4215_MONOMER.
- H(+) + a cis,cis-delta19,31-3-oxo-C50:2-[acp] + NADPH <-> a cis,cis-delta19,31-3-hydroxyC50:2-[acp] + NADP(+) in the intracellular. MNXR64091_i (EC 1.1.1.100), encoded by MetaCyc_GHMO_3493_MONOMER or MetaCyc_GHMO_4215_MONOMER.
- H(+) + a 3-oxo-cis-Δ7-tetradecenoyl-[acp] + NADPH <-> a 3R-hydroxy cis Δ7-tetradecenoyl-[acp] + NADP(+) in the intracellular. MNXR20965_i (EC 1.1.1.100), encoded by MetaCyc_GHMO_3493_MONOMER or MetaCyc_GHMO_4215_MONOMER.
- a 3R-hydroxy cis Δ7-tetradecenoyl-[acp] <-> a trans-Δ3-cis-Δ7-tetradecenoyl-[acp] + H2O in the intracellular. MNXR20966_i (EC 4.2.1.59), no gene assigned.
- H(+) + a 3-oxo-cis-vaccenoyl-[acp] + NADPH <-> a (R)-3-hydroxy-cis-vaccenoyl-[acp] + NADP(+) in the intracellular. MNXR23892_i (EC 1.1.1.100), no gene assigned.
- a (R)-3-hydroxy-cis-vaccenoyl-[acp] <-> a cis-vaccen-2-enoyl-[acp] + H2O in the intracellular. MNXR23893_i (EC 4.2.1.59), no gene assigned.
- H(+) + a cis,cis-delta13,25-3-oxo-C44:2-[acp] + NADPH <-> a cis,cis-delta13,25-3-hydroxyC44:2-[acp] + NADP(+) in the intracellular. MNXR64031_i (EC 1.1.1.100), encoded by MetaCyc_GHMO_3493_MONOMER or MetaCyc_GHMO_4215_MONOMER.
- H(+) + a cis-delta19-3-oxo-C38:1-[acp] + NADPH <-> a cis-delta19-3-hydroxyC38:1-[acp] + NADP(+) in the intracellular. MNXR64012_i (EC 1.1.1.100), no gene assigned.
- H(+) + NADPH + a 3-oxo-palmitoyl-[acp] <-> an (R)-3-hydroxypalmitoyl-[acp] + NADP(+) in the intracellular. MNXR23882_i (EC 1.1.1.100), no gene assigned.
- H2O + a trans hexadecenoyl-[acp] <-> an (R)-3-hydroxypalmitoyl-[acp] in the intracellular. MNXR20008_i (EC 4.2.1.59), no gene assigned.
- H2O + (S)-2,3,4,5-tetrahydrodipicolinate(2-) + succinyl-CoA <-> CoA + L-2-succinylamino-6-oxoheptanedioate(3-) in the intracellular. MNXR64196_i (EC 2.3.1.117), encoded by MetaCyc_GHMO_3460_MONOMER.
- a cis-delta17-C36:1-[acp] + a malonyl-[acp] <-> a cis-delta19-3-oxo-C38:1-[acp] + CO(2) + holo-[acyl-carrier protein] in the intracellular. MNXR64009_i (EC 2.3.1.41), encoded by MetaCyc_GHMO_4214_MONOMER or MetaCyc_GHMO_4218_MONOMER.
- a cis-delta11-3-oxo-C30:1-[acp] + CO(2) + holo-[acyl-carrier protein] <-> a cis-delta9-C28:1-[acp] + a malonyl-[acp] in the intracellular. MNXR64020_i (EC 2.3.1.41), encoded by MetaCyc_GHMO_4214_MONOMER or MetaCyc_GHMO_4218_MONOMER.
- a cis-delta5-C24:1-[acp] + a malonyl-[acp] <-> a cis-delta7-3-oxo-C26:1-[acp] + CO(2) + holo-[acyl-carrier protein] in the intracellular. MNXR64045_i (EC 2.3.1.41), encoded by MetaCyc_GHMO_4214_MONOMER or MetaCyc_GHMO_4218_MONOMER.
- a cis-delta11-C30:1-[acp] + a malonyl-[acp] <-> a cis-delta13-3-oxo-C32:1-[acp] + CO(2) + holo-[acyl-carrier protein] in the intracellular. MNXR64034_i (EC 2.3.1.41), encoded by MetaCyc_GHMO_4214_MONOMER or MetaCyc_GHMO_4218_MONOMER.
- a cis-delta13-C32:1-[acp] + a malonyl-[acp] <-> a cis-delta15-3-oxo-C34:1-[acp] + CO(2) + holo-[acyl-carrier protein] in the intracellular. MNXR64047_i (EC 2.3.1.41), encoded by MetaCyc_GHMO_4214_MONOMER or MetaCyc_GHMO_4218_MONOMER.
- a cis-docos-3-enoyl-[acp] + a malonyl-[acp] <-> a cis-delta5-3-oxo-C24:1-[acp] + CO(2) + holo-[acyl-carrier protein] in the intracellular. MNXR64038_i (EC 2.3.1.41), encoded by MetaCyc_GHMO_4214_MONOMER or MetaCyc_GHMO_4218_MONOMER.
- CO(2) + an acetoacetyl-[acp] + holo-[acyl-carrier protein] <-> acetyl-[acyl-carrier protein] + a malonyl-[acp] in the intracellular. MNXR47463_i (EC 2.3.1.41), no gene assigned.
- H(+) + holo-[acyl-carrier protein] + malonyl-CoA <-> CoA + a malonyl-[acp] in the intracellular. MNXR62017_i (EC 2.3.1.39), encoded by MetaCyc_GHMO_4216_MONOMER.
- H(+) + UDP-2,3-bis(3-hydroxytetradecanoyl)-D-glucosamine(2-) + holo-[acyl-carrier protein] <-> UDP-3-O-[(3R)-3-hydroxytetradecanoyl]-D-glucosamine(1-) + an (3R)-3-hydroxymyristoyl-[acp] in the intracellular. MNXR38093_i (EC 2.3.1.191), encoded by MetaCyc_GHMO_3407_MONOMER.
- H2O + a trans tetradec-2-enoyl-[acp] <-> an (3R)-3-hydroxymyristoyl-[acp] in the intracellular. MNXR23879_i (EC 4.2.1.59), encoded by MetaCyc_GHMO_4212_MONOMER.
- H(+) + a hexanoyl-[acp] + malonyl-CoA <-> CoA + CO(2) + a 3-oxo-octanoyl-[acp] in the intracellular. MNXR63793_i (EC 2.3.1.41), encoded by MetaCyc_GHMO_4214_MONOMER or MetaCyc_GHMO_4218_MONOMER.
- 2 H(+) + L-2-amino-3-oxobutanoate <-> ammonioacetone + CO(2) in the intracellular. R03758 (EC 1.1.1.103), no gene assigned.
- 2-Hydroxymuconate semialdehyde + CO(2) <-> H(+) + H(+) + 2-hydroxy-5-carboxymuconate-6-semialdehyde in the intracellular. MNXR62231_i, no gene assigned.
- H(+) + 2-hydroxy-5-carboxymuconate-6-semialdehyde <-> 3,4-dihydroxybenzoate + dioxygen in the intracellular. MNXR21085_i, no gene assigned.
- 2 Fe(2+) + 2 dioxygen <-> 2 Fe(3+) + 2 superoxide in the intracellular. MNXR22215_i, no gene assigned.
- H(+) + Fe(2+) + hydrogen peroxide <-> Fe(3+) + H2O + hydroxyl in the intracellular. MNXR62621_i, no gene assigned.
- H(+) + 8-oxo-GTP <-> GTP + hydroxyl in the intracellular. MNXR62371_i, no gene assigned.
- H(+) + 8-oxo-dGTP <-> dGTP(3-) + hydroxyl in the intracellular. MNXR62372_i, no gene assigned.
- H2O + dGTP(3-) + an oxidized flavodoxin <-> a reduced flavodoxin + GTP in the intracellular. MNXR24366_i, no gene assigned.
- H2O + dATP + an oxidized flavodoxin <-> ATP + a reduced flavodoxin in the intracellular. MNXR24365_i, no gene assigned.
- 2 H(+) + 2 superoxide <-> hydrogen peroxide + dioxygen in the intracellular. superoxide:superoxide oxidoreductase (EC 1.15.1.1), encoded by MetaCyc_GHMO_2977_MONOMER.
- 2 H(+) + H2O + dioxygen + 4-Imidazolone-5-propanoate <-> NH4(+) + formate + 4-oxoglutaramate in the intracellular. MNXR63351_i, no gene assigned.
- H(+) + N(2)-formyl-N(1)-(5-phospho-D-ribosyl)glycinamide(2-) + ADP + phosphate <-> ATP + formate + N(1)-(5-phospho-D-ribosyl)glycinamide(1-) in the intracellular. glycinamide ribonucleotide transformylase (EC 2.1.2.-), no gene assigned.
- H2O + formyl-isoglutamine <-> formate + L-isoglutamine in the intracellular. MNXR22864_i, no gene assigned.
- H2O + formyl-L-methionyl peptide <-> H(+) + formate + methionyl peptide in the intracellular. Formyl-L-methionyl peptide amidohydrolase (EC 3.5.1.88), encoded by MetaCyc_GHMO_1256_MONOMER or MetaCyc_GHMO_1364_MONOMER or MetaCyc_GHMO_1627_MONOMER or MetaCyc_GHMO_1784_MONOMER or MetaCyc_GHMO_2195_MONOMER.
- H2O + GTP <-> H(+) + formate + 7,8-dihydroneopterin 3'-triphosphate(4-) in the intracellular. GTP 7,8-8,9-dihydrolase (EC 3.5.4.16), encoded by MetaCyc_GHMO_635_MONOMER.
- 3 H(+) + 5'-deoxyadenosine + formate + L-methionine zwitterion + 4-amino-2-methyl-5-phosphonatomethylpyrimidine(2-) + carbon monoxide <-> S-adenosyl-L-methionine + 5-amino-1-(5-phosphonato-D-ribosyl)imidazol-3-ium in the intracellular. MNXR57577_i (EC 4.1.99.17), no gene assigned.
- H(+) + menaquinol-10 + S-adenosyl-L-homocysteine <-> S-adenosyl-L-methionine + demethylmenaquinol-10 in the intracellular. MNXR23773_i (EC 2.1.1.163), encoded by MetaCyc_GHMO_3476_MONOMER.
- H(+) + menaquinol-9 + S-adenosyl-L-homocysteine <-> S-adenosyl-L-methionine + demethylmenaquinol-9 in the intracellular. MNXR23702_i (EC 2.1.1.163), encoded by MetaCyc_GHMO_3476_MONOMER.
- H(+) + menaquinol-11 + S-adenosyl-L-homocysteine <-> S-adenosyl-L-methionine + demethylmenaquinol-11 in the intracellular. MNXR23774_i (EC 2.1.1.163), encoded by MetaCyc_GHMO_3476_MONOMER.
- S-adenosyl-L-homocysteine + a menaquinone <-> a demethylmenaquinone + S-adenosyl-L-methionine in the intracellular. MNXR52141_i (EC 2.1.1.-, 2.1.1.163), encoded by MetaCyc_GHMO_3476_MONOMER.
- H(+) + menaquinol-13 + S-adenosyl-L-homocysteine <-> S-adenosyl-L-methionine + demethylmenaquinol-13 in the intracellular. MNXR23778_i (EC 2.1.1.163), encoded by MetaCyc_GHMO_3476_MONOMER.
- H(+) + menaquinol-12 + S-adenosyl-L-homocysteine <-> S-adenosyl-L-methionine + demethylmenaquinol-12 in the intracellular. MNXR23775_i (EC 2.1.1.163), encoded by MetaCyc_GHMO_3476_MONOMER.
- H(+) + menaquinone-7 + S-adenosyl-L-homocysteine <-> demethylmenaquinone-7 + S-adenosyl-L-methionine in the intracellular. MNXR23690_i (EC 2.1.1.163), no gene assigned.
- H(+) + S-adenosyl-L-homocysteine + menaquinol-6 <-> S-adenosyl-L-methionine + demethylmenaquinol-6 in the intracellular. MNXR23710_i (EC 2.1.1.163), encoded by MetaCyc_GHMO_3476_MONOMER.
- S-adenosyl-L-homocysteine + N7-methylguanine46 in tRNA <-> guanine46 in tRNA + S-adenosyl-L-methionine in the intracellular. MNXR24845_i (EC 2.1.1.33), encoded by MetaCyc_GHMO_2965_MONOMER.
- H(+) + S-adenosyl-L-homocysteine + acetate + precorrin-6A <-> precorrin-5(8-) + S-adenosyl-L-methionine + H2O in the intracellular. MNXR32316_i (EC 2.1.1.152), no gene assigned.
- H(+) + DNA-6-Methyl-Amino-Purines + S-adenosyl-L-homocysteine <-> DNA-Adenines + S-adenosyl-L-methionine in the intracellular. R02961 (EC 2.1.1.72), encoded by MetaCyc_GHMO_225_MONOMER or MetaCyc_GHMO_331_MONOMER.
- H(+) + S-adenosyl-L-homocysteine + a DNA-N4-methylcytosine <-> DNA-Cytosines + S-adenosyl-L-methionine in the intracellular. MNXR61481_i (EC 2.1.1.113), encoded by MetaCyc_GHMO_225_MONOMER or MetaCyc_GHMO_331_MONOMER.
- S-adenosyl-L-methionine + an inactive ribonucleoside triphosphate reductase <-> an active ribonucleoside triphosphate reductase + 5'-deoxyadenosine + L-methionine zwitterion in the intracellular. MNXR20781_i (EC 1.97.1.-), encoded by MetaCyc_GHMO_185_MONOMER.
- H2O + a protein with N-terminal methionine <-> L-methionine zwitterion + a peptide in the intracellular. MNXR61744_i (EC 3.4.11.18), encoded by MetaCyc_GHMO_3577_MONOMER.
- H(+) + acetate + L-methionine zwitterion <-> methanethiol + O-acetyl-L-homoserine zwitterion in the intracellular. O-acetyl-L-homoserine:methanethiol 3-amino-3-carboxypropyltransferase (EC 2.5.1.49, 4.2.99.10), encoded by MetaCyc_GHMO_664_MONOMER.
- 1-methylthio-xylulose 5-phosphate: C6H11O7PS + 2 H(+) <-> 1-deoxy-D-xylulose 5-phosphate(2-) + methanethiol in the intracellular. RXN-14007, no gene assigned.
- 2-iminoacetate + 1-deoxy-D-xylulose 5-phosphate(2-) + a thiocarboxy-adenylated-[ThiS-Protein] <-> a ThiS sulfur-carrier protein + 2 H2O + (R,Z)- 2-(2-carboxy-4-methylthiazol-5(2H)-ylidene)ethyl phosphate in the intracellular. MNXR24802_i (EC 2.8.1.10), no gene assigned.
- diphosphate(3-) + a carboxy-adenylated-[ThiS sulfur-carrier protein] <-> a ThiS sulfur-carrier protein + ATP in the intracellular. MNXR24017_i (EC 2.7.7.73), no gene assigned.
- 2 H(+) + an epoxyqueuosine34 in tRNA + adenine + L-methionine zwitterion <-> a 7-aminomethyl-7-deazaguanosine34 in tRNA + S-adenosyl-L-methionine in the intracellular. MNXR24120_i (EC 2.4.99.17), encoded by MetaCyc_GHMO_3380_MONOMER.
- 7-ammoniomethyl-7-deazaguanine + a guanine34 in tRNA <-> a 7-aminomethyl-7-deazaguanosine34 in tRNA + guanine in the intracellular. MNXR63854_i (EC 2.4.2.29), encoded by MetaCyc_GHMO_3379_MONOMER.
- H2O + guanosine <-> aldehydo-D-ribose + guanine in the intracellular. MNXR24172_i (EC 3.2.2.1), no gene assigned.
- beta-D-ribose <-> aldehydo-D-ribose in the intracellular. MNXR24255_i, no gene assigned.
- H2O + uridine <-> uracil + aldehydo-D-ribose in the intracellular. MNXR6175_i (EC 3.2.2.3), no gene assigned.
- H2O + cytidine <-> aldehydo-D-ribose + cytosine in the intracellular. MNXR5507_i (EC 3.2.2.-), no gene assigned.
- H2O + adenosine <-> adenine + aldehydo-D-ribose in the intracellular. MNXR20082_i (EC 3.2.2.7), no gene assigned.
- adenine + 2'-(5''-triphosphoribosyl)-3'-dephospho-CoA <-> ATP + 3'-dephospho-CoA(2-) in the intracellular. ATP:3'-dephospho-CoA 5-triphosphoribosyltransferase (EC 2.7.8.25), encoded by MetaCyc_GHMO_2536_MONOMER.
- 5'-chloro-5'-deoxyadenosine + phosphate <-> 5-chloro-5-deoxyribose 1-phosphate + adenine in the intracellular. MNXR21667_i (EC 2.4.2.1), encoded by MetaCyc_GHMO_2074_MONOMER.
- 5'-deoxy-5'-fluoroadenosine + phosphate <-> 5-fluoro-5-deoxy-D-ribose-1-phosphate + adenine in the intracellular. MNXR21687_i (EC 2.4.2.1), encoded by MetaCyc_GHMO_2074_MONOMER.
- uracil + an AP(apurinic or apyrimidinic) site created by glycosylic bond cleavage <-> a DNA with uracil in the intracellular. MNXR24137_i (EC 3.2.2.27), encoded by MetaCyc_GHMO_112_MONOMER.
- H(+) + queuine + a guanine34 in tRNA <-> guanine + queuosine at position 34 of a tRNA in the intracellular. MNXR62085_i (EC 2.4.2.29), encoded by MetaCyc_GHMO_3379_MONOMER.
- an epoxyqueuosine34 in tRNA <-> queuosine at position 34 of a tRNA in the intracellular. MNXR49556_i, no gene assigned.
- H(+) + S-adenosyl-L-homocysteine + a phospholipid cyclopropane fatty acid <-> a phospholipid olefinic fatty acid + S-adenosyl-L-methionine in the intracellular. S-Adenosyl-L-methionine:unsaturated-phospholipid methyltransferase (cyclizing) (EC 2.1.1.79), encoded by MetaCyc_GHMO_2841_MONOMER.
- S-adenosyl-L-homocysteine + a protein c-terminal s-farnesyl-l-cysteine methyl ester <-> S-adenosyl-L-methionine + a protein c-terminal S-farnesyl-L-cysteine in the intracellular. MNXR19339_i (EC 2.1.1.100), encoded by MetaCyc_GHMO_57_MONOMER.
- H2O + a peptide with a leader sequence <-> a leader sequence + a peptide in the intracellular. MNXR61786_i (EC 3.4.21.89), encoded by MetaCyc_GHMO_1071_MONOMER or MetaCyc_GHMO_598_MONOMER or MetaCyc_GHMO_1294_MONOMER.
- H2O + a O-sialoglycoprotein <-> a peptide in the intracellular. MNXR61809_i (EC 3.4.24.57), encoded by MetaCyc_GHMO_3739_MONOMER.
- protein polypeptide chain <-> a peptide in the intracellular. MNXR61742_i (EC 3.4.11.15, 3.4.11.20, 3.4.11.21, 3.4.11.3, 3.4.11.6, 3.4.18.1, 3.4.21.-, 3.4.21.1, 3.4.21.10, 3.4.21.100, 3.4.21.102, 3.4.21.103, 3.4.21.106, 3.4.21.107, 3.4.21.108, 3.4.21.109, 3.4.21.112, 3.4.21.117, 3.4.21.118, 3.4.21.12, 3.4.21.19, 3.4.21.2, 3.4.21.20, 3.4.21.25, 3.4.21.26, 3.4.21.3, 3.4.21.34, 3.4.21.35, 3.4.21.36, 3.4.21.37, 3.4.21.39, 3.4.21.4, 3.4.21.48, 3.4.21.49, 3.4.21.50, 3.4.21.53, 3.4.21.57, 3.4.21.59, 3.4.21.61, 3.4.21.62, 3.4.21.63, 3.4.21.64, 3.4.21.65, 3.4.21.66, 3.4.21.67, 3.4.21.70, 3.4.21.71, 3.4.21.76, 3.4.21.78, 3.4.21.79, 3.4.21.80, 3.4.21.81, 3.4.21.82, 3.4.21.90, 3.4.21.91, 3.4.21.92, 3.4.21.93, 3.4.21.94, 3.4.21.96, 3.4.21.97, 3.4.21.99, 3.4.22.1, 3.4.22.10, 3.4.22.15, 3.4.22.16, 3.4.22.2, 3.4.22.25, 3.4.22.27, 3.4.22.3, 3.4.22.30, 3.4.22.31, 3.4.22.32, 3.4.22.33, 3.4.22.34, 3.4.22.35, 3.4.22.37, 3.4.22.38, 3.4.22.39, 3.4.22.41, 3.4.22.42, 3.4.22.43, 3.4.22.44, 3.4.22.46, 3.4.22.47, 3.4.22.48, 3.4.22.50, 3.4.22.51, 3.4.22.52, 3.4.22.6, 3.4.22.67, 3.4.22.7, 3.4.22.8, 3.4.23.1, 3.4.23.12, 3.4.23.16, 3.4.23.18, 3.4.23.19, 3.4.23.2, 3.4.23.20, 3.4.23.21, 3.4.23.22, 3.4.23.23, 3.4.23.24, 3.4.23.25, 3.4.23.26, 3.4.23.28, 3.4.23.29, 3.4.23.3, 3.4.23.30, 3.4.23.31, 3.4.23.32, 3.4.23.34, 3.4.23.40, 3.4.23.41, 3.4.23.42, 3.4.23.44, 3.4.23.47, 3.4.23.49, 3.4.23.5, 3.4.24.1, 3.4.24.11, 3.4.24.12, 3.4.24.15, 3.4.24.17, 3.4.24.18, 3.4.24.20, 3.4.24.21, 3.4.24.22, 3.4.24.23, 3.4.24.24, 3.4.24.25, 3.4.24.26, 3.4.24.27, 3.4.24.28, 3.4.24.29, 3.4.24.30, 3.4.24.31, 3.4.24.33, 3.4.24.34, 3.4.24.35, 3.4.24.36, 3.4.24.37, 3.4.24.38, 3.4.24.39, 3.4.24.40, 3.4.24.41, 3.4.24.42, 3.4.24.43, 3.4.24.44, 3.4.24.45, 3.4.24.46, 3.4.24.47, 3.4.24.48, 3.4.24.49, 3.4.24.50, 3.4.24.51, 3.4.24.52, 3.4.24.53, 3.4.24.54, 3.4.24.6, 3.4.24.60, 3.4.24.61, 3.4.24.62, 3.4.24.63, 3.4.24.65, 3.4.24.66, 3.4.24.67, 3.4.24.69, 3.4.24.72, 3.4.24.73, 3.4.24.74, 3.4.24.78, 3.4.24.81, 3.4.24.83, 3.4.24.85, 3.4.25.1, 5.3.4.1), encoded by MetaCyc_GHMO_731_MONOMER or MetaCyc_GHMO_843_MONOMER or MetaCyc_GHMO_4173_MONOMER or MetaCyc_GHMO_1050_MONOMER or MetaCyc_GHMO_4271_MONOMER or MetaCyc_GHMO_309_MONOMER or MetaCyc_GHMO_604_MONOMER or MetaCyc_GHMO_605_MONOMER or MetaCyc_GHMO_922_MONOMER or MetaCyc_GHMO_1224_MONOMER or MetaCyc_GHMO_1324_MONOMER or MetaCyc_GHMO_1496_MONOMER or MetaCyc_GHMO_3438_MONOMER or MetaCyc_GHMO_3818_MONOMER or MetaCyc_GHMO_4028_MONOMER or MetaCyc_GHMO_3293_MONOMER or MetaCyc_GHMO_3563_MONOMER or MetaCyc_GHMO_791_MONOMER or MetaCyc_GHMO_4240_MONOMER.
- H2O + peptidoglycan <-> N-acetylmuramate + a peptide in the intracellular. MNXR61806_i (EC 3.4.24.32, 3.5.1.28), encoded by MetaCyc_GHMO_188_MONOMER or MetaCyc_GHMO_3257_MONOMER or MetaCyc_GHMO_3919_MONOMER or MetaCyc_GHMO_4068_MONOMER.
- H2O + protein polypeptide chain <-> a peptide in the intracellular. MNXR61807_i (EC 3.4.24.-, 3.4.24.55, 3.4.24.76, 3.4.24.77), encoded by MetaCyc_GHMO_309_MONOMER or MetaCyc_GHMO_604_MONOMER or MetaCyc_GHMO_605_MONOMER or MetaCyc_GHMO_922_MONOMER or MetaCyc_GHMO_1224_MONOMER or MetaCyc_GHMO_1324_MONOMER or MetaCyc_GHMO_1496_MONOMER or MetaCyc_GHMO_3438_MONOMER or MetaCyc_GHMO_3818_MONOMER or MetaCyc_GHMO_4028_MONOMER.
- oligopeptide <-> a peptide in the intracellular. MNXR61783_i (EC 3.4.21.83, 3.4.24.16, 3.4.24.70), encoded by MetaCyc_GHMO_309_MONOMER or MetaCyc_GHMO_604_MONOMER or MetaCyc_GHMO_605_MONOMER or MetaCyc_GHMO_922_MONOMER or MetaCyc_GHMO_1224_MONOMER or MetaCyc_GHMO_1324_MONOMER or MetaCyc_GHMO_1496_MONOMER or MetaCyc_GHMO_3438_MONOMER or MetaCyc_GHMO_3818_MONOMER or MetaCyc_GHMO_4028_MONOMER.
- H2O + protein polypeptide chain <-> an L-amino acid + a peptide in the intracellular. MNXR61741_i (EC 3.4.11.-, 3.4.11.13, 3.4.11.22, 3.4.11.23), encoded by MetaCyc_GHMO_1506_MONOMER or MetaCyc_GHMO_1576_MONOMER or MetaCyc_GHMO_2187_MONOMER or MetaCyc_GHMO_4009_MONOMER.
- H2O + a peptide <-> an L-amino acid + a peptide in the intracellular. MNXR61739_i (EC 3.4.11.1, 3.4.11.14, 3.4.11.16, 3.4.11.9, 3.4.16.5, 3.4.17.1, 3.4.17.18, 3.4.17.19), encoded by MetaCyc_GHMO_1506_MONOMER or MetaCyc_GHMO_1576_MONOMER or MetaCyc_GHMO_2187_MONOMER or MetaCyc_GHMO_4009_MONOMER.
- H2O + tripeptide <-> an L-amino acid + dipeptide in the intracellular. MNXR61746_i (EC 3.4.11.4), encoded by MetaCyc_GHMO_1928_MONOMER or MetaCyc_GHMO_1930_MONOMER.
- 5-L-glutamyl amino acid + a peptide <-> a (5-L-glutamyl)-L-peptide + an L-amino acid in the intracellular. MNXR61958_i (EC 2.3.2.2), encoded by MetaCyc_GHMO_1902_MONOMER.
- L-proline + an L-amino acid <-> a dipeptide with proline at carboxy terminal + H2O in the intracellular. MNXR36926_i (EC 3.4.13.9), encoded by MetaCyc_GHMO_1100_MONOMER or MetaCyc_GHMO_2963_MONOMER.
- N-acetylmuramoyl-L-alanyl-D-isoglutaminyl-N-(β-D-asparatyl)-L-lysyl-D-alanine-diphosphoundecaprenyl-N-acetylglucosamine + NH4(+) <-> N-acetylmuramoyl-L-alanyl-D-isoglutaminyl-N-(β-D-asparaginyl)-L-lysyl-D-alanine-diphosphoundecaprenyl-N-acetylglucosamine + H2O in the intracellular. MNXR21402_i, no gene assigned.
- H(+) + a peptidoglycan dimer (tetrapeptide) + Undecaprenyl diphosphate <-> 2 N-acetylmuramoyl-L-alanyl-D-isoglutaminyl-N-(β-D-asparaginyl)-L-lysyl-D-alanine-diphosphoundecaprenyl-N-acetylglucosamine in the intracellular. MNXR62355_i (EC 2.4.1.129), encoded by MetaCyc_GHMO_1225_MONOMER.